Prephenate biosynthesis in Pantoea alhagi

Class: Metabolic intermediate biosynthesis. Proteins placed by automatic annotation (unreviewed entries).

Sub-pathway: prephenate from chorismate
Step 1 of 1: chorismate mutase (EC 5.4.99.5); prephenate dehydrogenase (EC 1.3.1.12). Genes: tyrA (B1H58_11755, A0A1W6B6B2)
  chorismate = prephenate [RHEA:13897]
  prephenate + NAD(+) = 3-(4-hydroxyphenyl)pyruvate + CO2 + NADH [RHEA:13869]
Step 1 of 1: chorismate mutase (EC 5.4.99.5); prephenate dehydratase (EC 4.2.1.51). Genes: B1H58_11765 (A0A1W6B6A8)
  chorismate = prephenate [RHEA:13897]
  prephenate + H(+) = 3-phenylpyruvate + CO2 + H2O [RHEA:21648]

Not placed at a step:
Other members. Genes: B1H58_01220 (A0A1W6B0Z5), B1H58_19390 (A0A1W6BA48)
